Organism: Oryza alta
Source: MapMan bin assignment (PLAZA 5.0)

Genes assigned to this bin (2):
- GWHGAZTO003603
- GWHGAZTO055970

MapMan bin: RNA processing > organelle machinery > RNA modification > C-to-U RNA editing > PPR-type RNA editing factor activities > RNA editing factor (MEF7)
Identifier: 16.11.3.3.4.5
Parent bin: RNA processing > organelle machinery > RNA modification > C-to-U RNA editing > PPR-type RNA editing factor activities
